A KEGG organism pathway
Organism: Methylocystis hydrogenophila (Prokaryotes > Bacteria > Alphaproteobacteria > Methylocystis)
Genes are placed on KEGG's reference pathway by orthology. The organism may not use every step.

Reactions
1-Acyl-sn-glycerol 3-phosphate => Phosphatidate. Phosphatidate + CoA <=> 1-Acyl-sn-glycerol 3-phosphate + Acyl-CoA (R02241, EC 2.3.1.51). Catalysed by 1-acyl-sn-glycerol-3-phosphate acyltransferase: BN69_0338.
Glycerol => sn-Glycerol 3-phosphate. ATP + Glycerol <=> ADP + sn-Glycerol 3-phosphate (R00847, EC 2.7.1.30). Catalysed by glycerol kinase: glpK (BN69_1900).
Acyl phosphate + sn-Glycerol 3-phosphate => 1-Acyl-sn-glycerol 3-phosphate. Acyl phosphate + sn-Glycerol 3-phosphate <=> 1-Acyl-sn-glycerol 3-phosphate + Orthophosphate (R12241, EC 2.3.1.275). Catalysed by acyl phosphate:glycerol-3-phosphate acyltransferase: plsY (BN69_3550).
1,2-Diacyl-sn-glycerol => 1,2-Diacyl-3-alpha-D-glucosyl-sn-glycerol. UDP-glucose + 1,2-Diacyl-sn-glycerol <=> UDP + 1,2-Diacyl-3-alpha-D-glucosyl-sn-glycerol (R10850, EC 2.4.1.337). Catalysed by 1,2-diacylglycerol 3-alpha-glucosyltransferase/glucuronosyltransferase: BN69_1895.
Glycerol <=> Glycerone. Glycerol + NAD+ <=> Glycerone + NADH + H+ (R01034, EC 1.1.1.6). Catalysed by glycerol dehydrogenase: BN69_1798.
D-Glycerate => 2-Phospho-D-glycerate. D-Glycerate + ATP <=> 2-Phospho-D-glycerate + ADP (R08572, EC 2.7.1.165). Catalysed by glycerate 2-kinase: BN69_1168.
Acyl-[acyl-carrier protein] => Acyl phosphate. Acyl-[acyl-carrier protein] + Orthophosphate <=> Acyl phosphate + Acyl-carrier protein (R12240, EC 2.3.1.274). Catalysed by phosphate acyltransferase: plsX (BN69_3317).

Other genes on the map
BN69_0278: Uncharacterized protein

The pathway described above: Glycerolipid metabolism - Methylocystis hydrogenophila
KEGG pathway msc00561
Class: Metabolism > Lipid metabolism
